Reactions with no subsystem in Amphibacillus xylanus NBRC 15112
Subsystem of EMBL GEMs Amphibacillus xylanus NBRC 15112, a genome-scale metabolic model of Amphibacillus xylanus NBRC 15112. It holds 13 reactions and 8 genes.

reaction | equation | compartment | EC | gene rule | PMID
Arsenate reductase (thioredoxin) | Arsenate + Reduced thioredoxin → Arsenite + H2O + Oxidized thioredoxin | cytosol | 1.20.4.4 | WP_014097261.1 | -
3 hydroxyacyl CoA dehydratase  3 hydroxydodecanoyl CoA | (S)-3-Hydroxydodecanoyl-CoA ⇌ H2O + Trans Dodec 2 enoyl CoA | cytosol | - | - | -
IMP cyclohydrolase | 5-Formamido-1-(5-phospho-D-ribosyl)imidazole-4-carboxamide → H2O + IMP | cytosol | 3.5.4.10 | WP_015009174.1 | -
Acetohydroxy acid isomeroreductase | (S)-2-Acetolactate + H+ + Nicotinamide adenine dinucleotide phosphate - reduced → (R)-2,3-Dihydroxy-3-methylbutanoate + Nicotinamide adenine dinucleotide phosphate | cytosol | 1.1.1.86 | WP_015010373.1 | -
3-ketoacyl-CoA thiolase | 3-Oxohexadecanoyl-CoA + Coenzyme A → Acetyl-CoA + Tetradecanoyl-CoA (n-C14:0CoA) | cytosol | 2.3.1.9 | - | -
Hydroxymethylglutaryl CoA synthase (ir) | Acetoacetyl-CoA + Acetyl-CoA + H2O → Coenzyme A + H+ + Hydroxymethylglutaryl CoA | cytosol | 2.3.3.10 | WP_015010051.1 | -
Hydroxymethylglutaryl CoA reductase (ir) | 2 H+ + 2 Nicotinamide adenine dinucleotide phosphate - reduced + Hydroxymethylglutaryl CoA → Coenzyme A + 2 Nicotinamide adenine dinucleotide phosphate + R Mevalonate | cytosol | 1.1.1.34 | WP_041450129.1 | -
Pyruvate synthase | Coenzyme A + Pyruvate + Ferredoxin (oxidized form 4:2) ⇌ Acetyl-CoA + CO2 + H+ + Ferredoxin (reduced form 4:2) | cytosol | - | - | -
Phosphoglycerate mutase | 3-Phospho-D-glycerate ⇌ D-Glycerate 2-phosphate | cytosol | 5.4.2.12 | WP_015010556.1 or WP_015011012.1 | -
SCYSSL | 2 Reduced glutathione + S-Sulfo-L-cysteine ⇌ L-Cysteine + Oxidized glutathione + H+ + Sulfite | cytosol | - | - | -
O succinylhomoserine lyase  L cysteine | L-Cysteine + O-Succinyl-L-homoserine → H+ + Succinate + L Cystathionine | cytosol | - | WP_015010702.1 | -
Cystathionine g lyase | H2O + L Cystathionine → 2-Oxobutanoate + L-Cysteine + Ammonium | cytosol | - | - | -
Biomass reaction | 0.000215957 10-Formyltetrahydrofolate + 0.497466 L-Alanine + 0.000215957 S-Adenosyl-L-methionine + 0.286451 L-Arginine + 0.233442 L-Asparagine + 0.233442 L-Aspartate + 52.4155 ATP + 0.00504062 Calcium + 0.00504062 Chloride + 0.000557809 Coenzyme A + 9.68419e-05 Co2+ + 0.129292 CTP + 0.000686609 Cu2+ + 0.0886878 L-Cysteine + 0.0253397 DATP + 0.0261638 DCTP + 0.0261638 DGTP + 0.0253397 DTTP + 0.000215957 Flavin adenine dinucleotide oxidized + 0.00650293 Fe2+ + 0.00756142 Fe3+ + 0.254849 L-Glutamine + 0.254849 L-Glutamate + 0.59329 Glycine + 0.208303 GTP + 47.0666 H2O + 0.0917461 L-Histidine + 0.281354 L-Isoleucine + 0.189029 Potassium + 0.436303 L-Leucine + 0.332324 L-Lysine + 0.148832 L-Methionine + 0.00840103 Magnesium + 0.000215957 5,10-Methylenetetrahydrofolate + 0.000669178 Mn2+ + 9.68419e-05 Menaquinol 8 + 0.00177318 Nicotinamide adenine dinucleotide + 0.000432883 Nicotinamide adenine dinucleotide phosphate + 0.179414 L-Phenylalanine + 0.214074 L-Proline + 0.000215957 Pyridoxal 5'-phosphate + 0.000215957 Riboflavin + 0.208977 L-Serine + 0.004201 Sulfate + 0.000215957 5,6,7,8-Tetrahydrofolate + 0.000215957 Thiamine diphosphate + 0.245675 L-Threonine + 0.0550478 L-Tryptophan + 0.133541 L-Tyrosine + 0.0968419 Undecaprenyl-diphospho-N-acetylmuramoyl-(N-acetylglucosamine)-L-ala-D-glu-meso-2,6-diaminopimeloyl-D-ala-D-ala + 0.139553 UTP + 0.409798 L-Valine + 0.000330231 Zinc → 52.2462 ADP + 52.2462 H+ + 52.242 Phosphate + 0.749462 Diphosphate | cytosol | - | - | -